# D-Amino acid metabolism - Chlamydia psittaci 6BC
KEGG pathway chp00470
Organism: Chlamydia psittaci 6BC (Prokaryotes > Bacteria > Chlamydiota > Chlamydia)
Derived from the reference map by orthology, which does not show that the pathway is active here.
Class: Metabolism > Metabolism of other amino acids

[Reactions]
D-Alanine => D-Alanyl-D-alanine. ATP + 2 D-Alanine <=> ADP + Orthophosphate + D-Alanyl-D-alanine (R01150, EC 6.3.2.4). Catalysed by D-alanine-D-alanine ligase: murC (CPSIT_0909).
D-Glutamate => UDP-N-acetylmuramoyl-L-alanyl-D-glutamate. ATP + UDP-N-acetylmuramoyl-L-alanine + D-Glutamate <=> ADP + Orthophosphate + UDP-N-acetylmuramoyl-L-alanyl-D-glutamate (R02783, EC 6.3.2.9). Catalysed by UDP-N-acetylmuramoylalanine--D-glutamate ligase: murD (CPSIT_0913).
LL-2,6-Diaminoheptanedioate <=> meso-2,6-Diaminoheptanedioate (R02735, EC 5.1.1.7). Catalysed by diaminopimelate epimerase: dapF (CPSIT_0252).

[Compounds on the reference map, across all species]
Pyruvate; L-Glutamate; 2-Oxoglutarate; Oxaloacetate; Glycine; L-Alanine; L-Lysine; L-Aspartate; L-Arginine; L-Glutamine; L-Serine; L-Methionine; L-Ornithine; L-Phenylalanine; Acetaldehyde; L-Cysteine; D-Alanine; Putrescine; L-Histidine; L-Proline; Phenylpyruvate; L-Threonine; D-Glutamate; D-Aspartate; 5-Aminopentanoate; 2,5-Dioxopentanoate; D-Ornithine; N-Acetyl-L-glutamate; LL-2,6-Diaminoheptanedioate; meso-2,6-Diaminoheptanedioate; UDP-N-acetylmuramoyl-L-alanyl-D-glutamate; D-Lysine; D-Serine; D-Proline; D-Arginine; D-Cysteine; D-Glutamine; D-Threonine; D-Methionine; D-Alanyl-D-alanine; 5-Amino-2-oxopentanoic acid; Hydroxyproline; 4-Methylthio-2-oxobutanoic acid; Bacitracin; Cadaverine; D-Lombricine; 5-Oxo-D-proline; D-Phenylalanine; N-Phospho-D-lombricine; 6-Amino-2-oxohexanoate; 2-Amino-4-oxopentanoic acid; cis-4-Hydroxy-D-proline; 1-Pyrroline-2-carboxylate; 5-Guanidino-2-oxopentanoate; 5-D-Glutamyl-D-glutamyl-peptide; (2R,4S)-2,4-Diaminopentanoate; O-D-Alanyl-poly(ribitol phosphate); 1-Pyrroline-4-hydroxy-2-carboxylate; D-Alanyl-alanyl-poly(glycerolphosphate); (2R,5S)-2,5-Diaminohexanoate; N-Acetyl-D-phenylalanine; 2-Amino-5-oxohexanoate; Linatine; 2-Oxo-4-hydroxy-5-aminovalerate; Pyrrole-2-carboxylate; D-Histidine; Staphylopine; (2S)-2-Amino-4-{[(1R)-1-carboxy-2-(1H-imidazol-4-yl)ethyl]amino}butanoate; N-Acetyl-D-glutamate

[Related pathways]
Glycolysis / Gluconeogenesis; Citrate cycle (TCA cycle); Alanine, aspartate and glutamate metabolism; Glycine, serine and threonine metabolism; Cysteine and methionine metabolism; Lysine biosynthesis; Lysine degradation; Arginine and proline metabolism; Peptidoglycan biosynthesis; Pyruvate metabolism
